One subsystem of AGORA2 Acidobacterium capsulatum ATCC 51196, a genome-scale metabolic model of Acidobacterium capsulatum ATCC 51196, version 2.01: 14 reactions and 8 genes.

reaction | equation | compartment | EC | gene rule | PMID
2,5-dioxopentanoate:NADP+ 5-oxidoreductase | 2,5-Dioxopentanoate + H2O + NADP+ ⇌ 2-Oxoglutarate + 2 H+ + NADPH | cytosol | 1.2.1.3, 1.2.1.26 | ACP_RS13025 | -
arabinose-5-phosphate isomerase | D-ribulose 5-phosphate(2-) ⇌ D-Arabinose 5-phosphate | cytosol | 5.3.1.13 | ACP_RS08040 | -
altronate hydrolase | D-Altronate → 2-Dehydro-3-deoxy-D-gluconate + H2O | cytosol | 4.2.1.7 | ACP_RS15700 | -
2-dehydro-3-deoxygluconokinase | 2-Dehydro-3-deoxy-D-gluconate + ATP → 2-Dehydro-3-deoxy-D-gluconate 6-phosphate + ADP + H+ | cytosol | 2.7.1.178, 2.7.1.45 | ACP_RS05365 | -
L-arabinose isomerase | L-arabinose ⇌ L-Ribulose | cytosol | 5.3.1.4 | - | -
glucuronate isomerase (D-glucuronate) | D-glucuronate ⇌ D-Fructuronate | cytosol | 5.3.1.12 | ACP_RS12790 | -
Mannonate oxidoreductase | D-Mannonate + NAD+ ⇌ D-Fructuronate + H+ + NADH | cytosol | 1.1.1.57 | - | -
glucuronate isomerase (D-galacturonate) | D-Galacturonate ⇌ D-Tagaturonate | cytosol | 5.3.1.12 | ACP_RS12790 | -
D-mannonate hydrolyase | D-Mannonate → 2-Dehydro-3-deoxy-D-gluconate + H2O | cytosol | 4.2.1.8 | - | -
L-ribulose-phosphate 4-epimerase | L-Ribulose 5-phosphate ⇌ D-xylulose 5-phosphate(2-) | cytosol | 5.1.3.4 | ACP_RS13290 | -
Rhamnulokinase | ATP + L-xylulose ⇌ ADP + H+ + L-Xylulose 1-phosphate | cytosol | 2.7.1.5 | ACP_RS02705 | -
xylose isomerase | aldehydo-D-xylose ⇌ D-xylulose | cytosol | 5.3.1.5 | - | -
3-Dehydro-L-gulonate:NAD+ 2-oxidoreductase | 3-dehydro-L-gulonate + NADP+ ⇌ (4R,5S)-4,5,6-trihydroxy-2,3-dioxohexanoate + H+ + NADPH | cytosol | 1.1.1.130 | ACP_RS09345 | -
2,3 dioxo-L-gulonate reductase | (4R,5S)-4,5,6-trihydroxy-2,3-dioxohexanoate + H+ + NADH → 3-dehydro-L-gulonate + NAD+ | cytosol | 1.1.1.- | ACP_RS09345 | -

Subsystem: Pentose and glucuronate interconversions